Organism: Alkalithermobacter paradoxus. Proteins placed by automatic annotation (unreviewed entries).

Member: phosphate propanoyltransferase (EC 2.3.1.222). Genes: pduL (CLOTH_01230, A0A1V4IA21)
  propanoyl-CoA + phosphate = propanoyl phosphate + CoA [RHEA:28046]

Pathway: 1,2-propanediol degradation (polyol metabolism) in Alkalithermobacter paradoxus.
